# Autophagy - other - Haliaeetus albicilla (white-tailed eagle)
KEGG pathway hald04136
Organism: Haliaeetus albicilla (white-tailed eagle) (Eukaryotes > Animals > Birds > Accipitriformes)
Projected from a reference pathway through KEGG orthologs, so not all of it need apply to this organism.
Class: Cellular Processes > Transport and catabolism

Autophagy is a degradative pathway for the removal of cytoplasmic materials in eukaryotic cells, and is characterized by the formation of a double-membrane structure called the autophagosome, either in a housekeeping capacity or during stress and senescence. The process of autophagy could be divided into several stages: induction, vesicle nucleation, elongation and closure, and fusion and digestion. Most essential autophagic machineries are conserved throughout eukaryotes (see map04140 for animals and map04138 for fungi). This map is for other eukaryotes including plants and protists, where autophagy related genes (ATGs) play similar roles in the life cycle. However, autophagy has been relatively less studied in lower eukaryotes.

Interactions and regulation (reference wiring, genes placed by orthology)
  RPTOR binds MTOR.
  MTOR binds MLST8.
  The complex of RPTOR + MTOR + MLST8 inhibits the complex of ULK2 + ATG13 by phosphorylation.
  The complex of RPTOR + MTOR + MLST8 activates IGBP1.
  IGBP1 activates PPP2CB/PPP2CA.
  PPP2CB/PPP2CA inhibits the complex of ULK2 + ATG13 by dephosphorylation.
  ULK2 activates ATG13.
  PIK3C3 activates 1-Phosphatidyl-D-myo-inositol by phosphorylation.
  ATG16L1 binds ATG5.
  The complex of ATG16L1 + ATG5 indirectly activates GABARAPL2/GABARAPL1.
  The complex of ATG16L1 + ATG5 activates ATG3.
  ATG3 activates GABARAPL2/GABARAPL1.
  ATG4C/ATG4B/ATG4A activates GABARAPL2/GABARAPL1.
  ATG4C/ATG4B/ATG4A inhibits the complex of GABARAPL2/GABARAPL1 + Phosphatidylethanolamine.
  ATG7 activates GABARAPL2/GABARAPL1.

Genes
  RPTOR (104315859): regulatory-associated protein of mTOR [K07204]
  MTOR (104319177): serine/threonine-protein kinase mTOR [K07203; EC 2.7.11.1]
  MLST8 (104325492): target of rapamycin complex subunit LST8 [K08266]
  ULK2 (104322247): serine/threonine-protein kinase ULK2 isoform X1 [K08269; EC 2.7.11.1]
  ATG13 (104314372): autophagy-related protein 13 isoform X1 [K08331]
  IGBP1 (104322648): immunoglobulin-binding protein 1 [K17606]
  PPP2CB (104311870): serine/threonine-protein phosphatase 2A catalytic subunit beta isoform-like [K04382; EC 3.1.3.16]
  PPP2CA (104317755): serine/threonine-protein phosphatase 2A catalytic subunit alpha isoform [K04382; EC 3.1.3.16]
  ATG9A (104314262): LOW QUALITY PROTEIN: autophagy-related protein 9A-like [K17907]
  ATG2B (104313875): LOW QUALITY PROTEIN: autophagy-related protein 2 homolog B [K17906]
  WIPI2 (104325146): WD repeat domain phosphoinositide-interacting protein 2 isoform X1 [K17908]
  WIPI1 (104323233): WD repeat domain phosphoinositide-interacting protein 1 [K17908]
  BECN1 (104321428): beclin-1 [K08334]
  PIK3C3 (104310919): phosphatidylinositol 3-kinase catalytic subunit type 3 isoform X1 [K00914; EC 2.7.1.137]
  PIK3R4 (104321595): phosphoinositide 3-kinase regulatory subunit 4 [K08333; EC 2.7.11.1]
  ATG5 (104324638): autophagy protein 5 [K08339]
  ATG16L1 (104310901): autophagy-related protein 16-1 isoform X1 [K17890]
  ATG7 (104313128): ubiquitin-like modifier-activating enzyme ATG7 isoform X1 [K08337]
  ATG10 (104313666): ubiquitin-like-conjugating enzyme ATG10 [K17888]
  ATG3 (104322441): ubiquitin-like-conjugating enzyme ATG3 isoform X1 [K08343]
  GABARAPL2 (104312765): gamma-aminobutyric acid receptor-associated protein-like 2 [K08341]
  GABARAPL1 (104312284): gamma-aminobutyric acid receptor-associated protein-like 1 [K08341]
  ATG4C (104319480): cysteine protease ATG4C isoform X1 [K08342; EC 3.4.22.-]
  ATG4B (104315393): cysteine protease ATG4B [K08342; EC 3.4.22.-]
  ATG4A (104323591): cysteine protease ATG4A [K08342; EC 3.4.22.-]
